A KEGG organism pathway
Organism: Mycolicibacterium vanbaalenii (Prokaryotes > Bacteria > Actinomycetota > Mycolicibacterium)
Projected from a reference pathway through KEGG orthologs, so not all of it need apply to this organism.

Reactions
- Chorismate <=> Isochorismate (R01717, EC 5.4.4.2). Catalysed by isochorismate synthase: Mvan_1787.
- 2,3-Dihydroxybenzoate => Enterochelin. 6 ATP + 3 2,3-Dihydroxybenzoate + 3 L-Serine <=> Enterochelin + 6 AMP + 6 Diphosphate (R07644, EC 6.3.2.14). Catalysed by enterobactin synthetase component D / holo-[acyl-carrier protein] synthase: Mvan_2328.

Other genes on the map
- Mvan_3850: AMP-dependent synthetase and ligase [K04787; EC 6.3.2.-]
- Mvan_3849: amino acid adenylation domain [K04788]
- Mvan_3845: amino acid adenylation domain [K04789]
- Mvan_3847: beta-ketoacyl synthase [K04790]
- Mvan_3846: acyl transferase domain protein [K04791]
- Mvan_3844: amino acid adenylation domain [K04792]
- Mvan_3843: FAD dependent oxidoreductase [K04793]

The pathway described above: Biosynthesis of siderophore group nonribosomal peptides - Mycolicibacterium vanbaalenii
KEGG pathway mva01053
Class: Metabolism > Metabolism of terpenoids and polyketides
